IMP biosynthesis via salvage pathway in Paenibacillus taihuensis

Class: Purine metabolism. Proteins placed by automatic annotation (unreviewed entries).

Sub-pathway: IMP from hypoxanthine
Step 1 of 1: hypoxanthine phosphoribosyltransferase (EC 2.4.2.8). Genes: A8990_16111 (A0A3D9Q6B6)
  IMP + diphosphate = hypoxanthine + 5-phospho-alpha-D-ribose 1-diphosphate [RHEA:17973]
  GMP + diphosphate = guanine + 5-phospho-alpha-D-ribose 1-diphosphate [RHEA:25424]
